Organism: Pseudoduganella armeniaca. Proteins placed by automatic annotation (unreviewed entries).

Sub-pathway: pyridoxine 5'-phosphate from D-erythrose 4-phosphate
Step 3 of 5: phosphoserine transaminase (EC 2.6.1.52). Genes: serC (C9I28_09280, A0A2R4C8N2)
  4-(phosphooxy)-L-threonine + 2-oxoglutarate = (R)-3-hydroxy-2-oxo-4-phosphooxybutanoate + L-glutamate [RHEA:16573]
  O-phospho-L-serine + 2-oxoglutarate = 3-phosphooxypyruvate + L-glutamate [RHEA:14329]
Step 4 of 5: 4-hydroxythreonine-4-phosphate dehydrogenase (EC 1.1.1.262). Genes: pdxA (C9I28_03690, A0A2R4C5L9)
  4-(phosphooxy)-L-threonine + NAD(+) = 3-amino-2-oxopropyl phosphate + CO2 + NADH [RHEA:32275]
Step 5 of 5: pyridoxine 5'-phosphate synthase (EC 2.6.99.2). Genes: pdxJ (C9I28_19330, A0A2R4CDJ9)
  3-amino-2-oxopropyl phosphate + 1-deoxy-D-xylulose 5-phosphate = pyridoxine 5'-phosphate + phosphate + 2 H2O + H(+) [RHEA:15265]

Pathway: pyridoxine 5'-phosphate biosynthesis (cofactor biosynthesis) in Pseudoduganella armeniaca.
